# Exopolysaccharide biosynthesis - Xanthomonas sontii
KEGG pathway xso00543
Organism: Xanthomonas sontii (Prokaryotes > Bacteria > other Gammaproteobacteria > Xanthomonas)
The steps and any description are KEGG's general ones. This genome's genes are matched to them by orthology.
Only part of this genome's gene assignments is listed here.
Class: Metabolism > Glycan biosynthesis and metabolism

Genes
RAB70_11630: undecaprenyl-phosphate glucose phosphotransferase [K13656; EC 2.7.8.31]
